# Sulfur relay system - Rhodopseudomonas sp. BAL398
KEGG pathway rhol04122
Organism: Rhodopseudomonas sp. BAL398 (Prokaryotes > Bacteria > Alphaproteobacteria > Rhodopseudomonas)
Projected from a reference pathway through KEGG orthologs, so not all of it need apply to this organism.
Only part of this genome's gene assignments is listed here.
Class: Genetic Information Processing > Folding, sorting and degradation

Ubiquitin and ubiquitin-like proteins (Ubls) are signalling messengers that control many cellular functions, such as cell proliferation, apoptosis, and DNA repair. It is suggested that Ub-protein modification evolved from prokaryotic sulfurtransfer systems. Molybdenum cofactor (Moco) and thiamin are sulfur-containing cofactors whose biosynthesis includes a key sulfur transfer step that uses unique sulfur carrier proteins, MoaD and ThiS. Ubiquitin, MoaD, and ThiS are all structurally related proteins whose C-termini are activated through adenylation by homologous E1-like enzymes. s2T biosynthesis may share similar chemistry with Moco and thiamin synthesis. In Saccharomyces cerevisiae, Urm1 and Uba4 function as part of a ubl protein conjugation system, though they have sequence homology to bacterial sulfur-transfer enzymes and the ability to function in sulfur transfer.

Interactions and regulation (reference wiring, genes placed by orthology):
  nifS/RBJ75_03795 [iscS] activates RBJ75_01385 [tusA].
  moaD binds moeB.
  nifS/RBJ75_03795 [iscS] activates moeB.

Genes:
  mnmA (RBJ75_26260): (GenBank) tRNA 2-thiouridine(34) synthase MnmA [K00566; EC 2.8.1.13]
  thiS (RBJ75_27950): sulfur carrier protein [K03154]
  moaD (RBJ75_25580): sulfur-carrier protein [K03636]
  moaC (RBJ75_06235): cyclic pyranopterin monophosphate synthase [K03637; EC 4.6.1.17]
  moaB (RBJ75_16210): molybdopterin adenylyltransferase [K03638; EC 2.7.7.75]
  moaA (RBJ75_09545): GTP 3',8-cyclase [K03639; EC 4.1.99.22]
  moaA (RBJ75_10005): GTP 3',8-cyclase [K03639; EC 4.1.99.22]
  moaA (RBJ75_10365): GTP 3',8-cyclase [K03639; EC 4.1.99.22]
  mog (RBJ75_09495): molybdopterin adenylyltransferase [K03831; EC 2.7.7.75]
  RBJ75_01385: sulfurtransferase TusA family protein [K04085; EC 2.8.1.-]
  RBJ75_03795: cysteine desulfurase family protein [K04487; EC 2.8.1.7]
  nifS (RBJ75_16970): (GenBank) cysteine desulfurase NifS [K04487; EC 2.8.1.7]
  moeB (RBJ75_18750): molybdopterin-synthase adenylyltransferase [K21029; EC 2.7.7.80]
